RAB GEFs exchange GTP for GDP on RABs

Organism: Mus musculus
Source: Reactome R-MMU-8876198

Inferred computationally, by protein orthology, from the curated human pathway; names of forms and residue numbers follow that pathway's proteins.

References, PMID: 20512138, 25341920, 7957092, 23898197, 1944536, 25402849, 20466531, 18532927, 8349690, 14574414, 19603039, 16855591, 8631982, 22694141, 21330364, 7991565, 8662963, 23303910, 21250943, 22251903, 8164745, 27246931

Part of: Rab regulation of trafficking

Steps, following the curated links (steps without a link are placed after those that make their inputs):

(1) Active AKT phosphorylates DENND1A and DENND1B in response to insulin signaling
DENND1A, DENND1B + 2 ATP → p-2S DENND1A, DENND1B + 2 ADP
Takes place in: cytosol
Enzyme or catalyst: Active AKT, protein serine/threonine kinase activity (active unit: Active AKT) (EC 2.7.11.-)
Where:
  DENND1A, DENND1B = any of Dennd1a, Dennd1b
  p-2S DENND1A, DENND1B = any of phospho-Dennd1a, phospho-Dennd1b
  phospho-Dennd1a: with O-phospho-L-serine at 536, O-phospho-L-serine at 538
  phospho-Dennd1b: with 2 x O-phospho-L-serine
  Active AKT = any of p-T308,S473-AKT1 (Akt1), p-T309,S474-AKT2 (Akt2), p-T305,S472-AKT3 (Akt3)
  p-T308,S473-AKT1 (Akt1): with O-phospho-L-threonine at 308, O-phospho-L-serine at 473
  p-T309,S474-AKT2 (Akt2): with O-phospho-L-threonine at 309, O-phospho-L-serine at 474
  p-T305,S472-AKT3 (Akt3): with O-phospho-L-threonine at 305, O-phospho-L-serine at 472
References, PMID: 23684622, 26055712, 22762500
Followed by: step 2

(2) YWHAE dimer binds phosphorylated DENND1 proteins
p-2S DENND1A, DENND1B + 14-3-3 epsilon dimer → p-2S-DENND1A,B:YWHAE dimer
Takes place in: cytosol
Where:
  14-3-3 epsilon dimer = complex of 2 Ywhae
  p-2S-DENND1A,B:YWHAE dimer = complex of p-2S DENND1A, DENND1B, 14-3-3 epsilon dimer
References, PMID: 23684622, 26055712, 22762500
Followed by: step 3

(3) DENND1s exchange GTP for GDP on RAB35
GTP [cytosol] + GGC-RAB35:GDP:GDIs,CHMs [cytosol] → GDP [cytosol] + GGC-RAB35:GTP [recycling endosome membrane] + GDIs,CHMs [cytosol]
Enzyme or catalyst: RAB35 GEFs [cytosol], guanyl-nucleotide exchange factor activity
Where:
  GGC-RAB35:GDP:GDIs,CHMs = complex of GGC-RAB35:GDP, GDIs,CHMs
  GGC-RAB35:GDP = complex of GDP, GGC-RAB35 (Rab35)
  GGC-RAB35 (Rab35): with S-geranylgeranyl-L-cysteine at 200, S-geranylgeranyl-L-cysteine at 201
  GDIs,CHMs = any of CHM, CHML, GDI1, GDI2
  GGC-RAB35:GTP = complex of GTP, GGC-RAB35 (Rab35)
  RAB35 GEFs = any of Dennd1a, Dennd1b, Dennd1c, p-2S-DENND1A,B:YWHAE dimer
References, PMID: 20154091, 17562788, 20159556, 21706022, 21458671, 18354496, 20937701, 27329675, 22065758, 16950109, 21951725, 23684622, 22072793, 21330364, 20404108, 19729655, 22762500, 27246931

(4) p-ULK1 phosphorylates DENND3
2 ATP + DENND3 → phospho-Dennd3 + 2 ADP
Takes place in: cytosol
Enzyme or catalyst: p-T180,S317,S467,S556,S638,T575-ULK1 (Ulk1), protein serine/threonine kinase activity (EC 2.7.11.-)
Where:
  phospho-Dennd3: with O-phospho-L-serine at 472, O-phospho-L-serine at 490
  p-T180,S317,S467,S556,S638,T575-ULK1 (Ulk1): with O-phospho-L-threonine at 180, O-phospho-L-serine at 317, O-phospho-L-serine at 467, O-phospho-L-serine at 556, O-phospho-L-threonine at 575, O-phospho-L-serine at 638
References, PMID: 26434594, 23147242, 24719330, 21718402, 25925668, 26177209, 20937701, 23295650, 23478338
Follows, from another pathway: Thr-180 of ULK1 is phosphorylated (in Macroautophagy)
Followed by: step 5

(5) DENND3 exchanges GTP for GDP on RAB12
GCC-RAB12:GDP:GDIs,CHMs [cytosol] + GTP [cytosol] → GGC-RAB12:GTP [recycling endosome membrane] + GDP [cytosol] + GDIs,CHMs [cytosol]
Enzyme or catalyst: DENND3 [cytosol], guanyl-nucleotide exchange factor activity
Where:
  GCC-RAB12:GDP:GDIs,CHMs = complex of GGC-RAB12:GDP, GDIs,CHMs
  GGC-RAB12:GDP = complex of GGC-RAB12 (Rab12), GDP
  GGC-RAB12 (Rab12): with S-geranylgeranyl-L-cysteine at 243, S-geranylgeranyl-L-cysteine at 244
  GGC-RAB12:GTP = complex of GGC-RAB12 (Rab12), GTP
  DENND3 = any of phospho-Dennd3, DENND3
References, PMID: 23357852, 26434594, 24719330, 21718402, 25341920, 25925668, 26177209, 20937701, 23478338, 27246931

(6) RAB13 GEFs exchange GTP for GDP on RAB13
GTP [cytosol] + GGC-RAB13:GDP:GDIs,CHMs [cytosol] → GDP [cytosol] + GGC-RAB13:GTP [cell junction] + GDIs,CHMs [cytosol]
Enzyme or catalyst: RAB13 GEFs [cytosol], guanyl-nucleotide exchange factor activity
Where:
  GGC-RAB13:GDP:GDIs,CHMs = complex of GGC-RAB13:GDP, GDIs,CHMs
  GGC-RAB13:GDP = complex of GDP, GGC-RAB13 (Rab13)
  GGC-RAB13 (Rab13): with S-geranylgeranyl-L-cysteine at 200
  GGC-RAB13:GTP = complex of GTP, GGC-RAB13 (Rab13)
  RAB13 GEFs = any of Dennd2b, Dennd1c
References, PMID: 15528189, 25341920, 27044746, 20937701, 12058051, 21041651, 18094055, 25713415, 26538022, 22072793, 25074980, 24967941, 20008558, 15096524, 16525024, 16373702, 18779367, 27246931

(7) RAB31 GEFs exchange GTP for GDP on RAB31
GGC-RAB31:GDP:GDIs,CHMs [cytosol] + GTP [cytosol] → GGC-RAB31:GTP [early endosome membrane] + GDP [cytosol] + GDIs,CHMs [cytosol]
Enzyme or catalyst: RAB31 GEFs [cytosol], guanyl-nucleotide exchange factor activity
Where:
  GGC-RAB31:GDP:GDIs,CHMs = complex of GGC-RAB31:GDP, GDIs,CHMs
  GGC-RAB31:GDP = complex of GGC-RAB31 (Rab31), GDP
  GGC-RAB31 (Rab31): with S-geranylgeranyl-L-cysteine at 193, S-geranylgeranyl-L-cysteine at 194
  GGC-RAB31:GTP = complex of GTP, GGC-RAB31 (Rab31)
  RAB31 GEFs = any of GAPVD1, RIN3
References, PMID: 11746448, 25472813, 17678623, 11784320, 16410077, 8863739, 19345684, 24644286, 17189207, 21586568, 12972505, 26245486, 19725050

(8) RAB5 GEFs exchange GTP for GDP on RAB5
GGC-RAB5:GDP:GDIs,CHMs [cytosol] + GTP [cytosol] → GDP [cytosol] + GGC-RAB5:GTP [early endosome membrane] + GDIs,CHMs [cytosol]
Enzyme or catalyst: RAB5 GEFs [cytosol], guanyl-nucleotide exchange factor activity
Where:
  GGC-RAB5:GDP:GDIs,CHMs = complex of GGC-RAB5:GDP, GDIs,CHMs
  GGC-RAB5:GDP = complex of GDP, GGC-RAB5
  GGC-RAB5 = any of GGC-RAB5A (Rab5a), GGC-RAB5B (Rab5b), GGC-RAB5C (Rab5c)
  GGC-RAB5A (Rab5a): with S-geranylgeranyl-L-cysteine at 212, S-geranylgeranyl-L-cysteine at 213
  GGC-RAB5B (Rab5b): with S-geranylgeranyl-L-cysteine at 212, S-geranylgeranyl-L-cysteine at 213
  GGC-RAB5C (Rab5c): with S-geranylgeranyl-L-cysteine at 213, S-geranylgeranyl-L-cysteine at 214
  GGC-RAB5:GTP = complex of GGC-RAB5, GTP
  RAB5 GEFs = any of GAPVD1, RIN1, RIN2, RIN3, ALS2 dimer, ALS2CL dimer, Rabgef1, RINL
  ALS2 dimer = complex of 2 ALS2
  ALS2CL dimer = complex of 2 ALS2CL
References, PMID: 10818110, 12427552, 1900457, 25341920, 1516130, 2115402, 22622570, 16410077, 15247254, 21445324, 15388334, 11703925, 17239822, 21586568, 12972505, 9323142, 27246931

(9) MON1:CCZ1 exchanges GTP for GDP on RAB7
GGC-RAB7:GDP:GDIs,CHMs [cytosol] + GTP [cytosol] → GDP [cytosol] + GGC-RAB7:GTP [lysosomal membrane] + GDIs,CHMs [cytosol]
Enzyme or catalyst: MON1:CCZ1 [cytosol], guanyl-nucleotide exchange factor activity
Where:
  GGC-RAB7:GDP:GDIs,CHMs = complex of GGC-RAB7:GDP, GDIs,CHMs
  GGC-RAB7:GDP = complex of GDP, GGC-RAB7
  GGC-RAB7 = any of GGC-RAB7A (Rab7), GGC-RAB7B (Rab7b)
  GGC-RAB7A (Rab7): with S-geranylgeranyl-L-cysteine at 205, S-geranylgeranyl-L-cysteine at 221
  GGC-RAB7B (Rab7b): with S-geranylgeranyl-L-cysteine at 198, S-geranylgeranyl-L-cysteine at 199
  GGC-RAB7:GTP = complex of GGC-RAB7, GTP
  MON1:CCZ1 = complex of CCZ1, MON1
  MON1 = any of MON1A, MON1B
References, PMID: 15138286, 25341920, 2115402, 12364329, 11179213, 23220125, 8522602, 21683469, 23351085, 9020161, 20851765, 12944476, 20797862, 20305638, 23645161, 20434987, 23084991, 27246931

(10) RAB3GAP1:RAB3GAP2 exchanges GTP for GDP on RAB18
GGC-RAB18:GDP:GDIs,CHMs [cytosol] + GTP [cytosol] → GGC-RAB18:GTP [endoplasmic reticulum membrane] + GDP [cytosol] + GDIs,CHMs [cytosol]
Enzyme or catalyst: RAB3GAP1:RAB3GAP2 [cytosol], guanyl-nucleotide exchange factor activity
Where:
  GGC-RAB18:GDP:GDIs,CHMs = complex of GGC-RAB18:GDP, GDIs,CHMs
  GGC-RAB18:GDP = complex of GDP, GGC-RAB18 (Rab18)
  GGC-RAB18 (Rab18): with S-geranylgeranyl-L-cysteine at 203
  GGC-RAB18:GTP = complex of GGC-RAB18 (Rab18), GTP
  RAB3GAP1:RAB3GAP2 = complex of Rab3gap2, Rab3gap1(2-981)
References, PMID: 23333653, 24891604, 17488286, 16207721, 15914536, 23420520, 9030515, 18664496, 9733780, 23176487

(11) DENND4s exchange GTP for GDP on RAB10
GGC-RAB10:GDP:GDIs,CHMs [cytosol] + GTP [cytosol] → GDP [cytosol] + GGC-RAB10:GTP [cytoplasmic vesicle membrane] + GDIs,CHMs [cytosol]
Enzyme or catalyst: DENND4s [cytosol], guanyl-nucleotide exchange factor activity
Where:
  GGC-RAB10:GDP:GDIs,CHMs = complex of GGC-RAB10:GDP, GDIs,CHMs
  GGC-RAB10:GDP = complex of GDP, GGC-RAB10 (Rab10)
  GGC-RAB10 (Rab10): with S-geranylgeranyl-L-cysteine at 199, S-geranylgeranyl-L-cysteine at 200
  GGC-RAB10:GTP = complex of GTP, GGC-Rab10
  GGC-Rab10: with S-geranylgeranyl-L-cysteine at 199, S-geranylgeranyl-L-cysteine at 200
  DENND4s = any of Dennd4a, Dennd4b, Dennd4c
References, PMID: 23263280, 18076383, 25341920, 17132146, 22908308, 20937701, 16641372, 23713133, 7688123, 27246931

(12) RAB3 GEFs exchange GTP for GDP on RAB3A
GGC-RAB3A:GDP:GDIs,CHMs [cytosol] + GTP [cytosol] → GGC-RAB3A:GTP [secretory granule membrane] + GDP [cytosol] + GDIs,CHMs [cytosol]
Enzyme or catalyst: RAB3 GEFs [cytosol], guanyl-nucleotide exchange factor activity
Where:
  GGC-RAB3A:GDP:GDIs,CHMs = complex of GGC-RAB3A:GDP, GDIs,CHMs
  GGC-RAB3A:GDP = complex of GGC-RAB3A (Rab3a), GDP
  GGC-RAB3A (Rab3a): with S-geranylgeranyl-L-cysteine at 218, S-geranylgeranyl-L-cysteine at 220
  GGC-RAB3A:GTP = complex of GGC-RAB3A (Rab3a), GTP
  RAB3 GEFs = any of Rab3il1, MADD
References, PMID: 21776405, 9136770, 16571673, 25341920, 1845915, 8144603, 12244319, 11516400, 20937701, 7911226, 9020086, 27246931

(13) RAB8 GEFs exchange GTP for GDP on RAB8
GGC-RAB8:GDP:GDIs,CHMs [cytosol] + GTP [cytosol] → GDP [cytosol] + GGC-RAB8:GTP [trans-Golgi network membrane] + GDIs,CHMs [cytosol]
Enzyme or catalyst: RAB8 GEFs [cytosol], guanyl-nucleotide exchange factor activity
Where:
  GGC-RAB8:GDP:GDIs,CHMs = complex of GGC-RAB8:GDP, GDIs,CHMs
  GGC-RAB8:GDP = complex of GGC-RAB8, GDP
  GGC-RAB8 = any of GGC-RAB8A (Rab8a), GGC-RAB8B (Rab8b)
  GGC-RAB8A (Rab8a): with S-geranylgeranyl-L-cysteine at 204
  GGC-RAB8B (Rab8b): with S-geranylgeranyl-L-cysteine at 204
  GGC-RAB8:GTP = complex of GGC-RAB8, GTP
  RAB8 GEFs = any of RAB3IP, Dennd1c, Rab3il1
References, PMID: 17574030, 22433857, 12221131, 25341920, 18701652, 8408203, 17208202, 21216617, 20937701, 21273506, 22983554, 21041651, 24296415, 22365832, 20308558, 22653444, 17646400, 27246931

(14) MADD exchanges GTP for GDP on RAB27
GTP [cytosol] + GGC-RAB27:GDP:GDIs,CHMs [cytosol] → RAB27:GTP [melanosome membrane] + GDP [cytosol] + GDIs,CHMs [cytosol]
Enzyme or catalyst: MADD [cytosol], guanyl-nucleotide exchange factor activity
Where:
  GGC-RAB27:GDP:GDIs,CHMs = complex of RAB27:GDP, GDIs,CHMs
  RAB27:GDP = any of GGC-RAB27A:GDP, GGC-RAB27B:GDP
  GGC-RAB27A:GDP = complex of GDP, GGC-RAB27A (Rab27a)
  GGC-RAB27A (Rab27a): with S-geranylgeranyl-L-cysteine at 219, S-geranylgeranyl-L-cysteine at 221
  GGC-RAB27B:GDP = complex of GDP, GGC-RAB27B (Rab27b)
  GGC-RAB27B (Rab27b): with S-geranylgeranyl-L-cysteine at 216, S-geranylgeranyl-L-cysteine at 218
  RAB27:GTP = any of GGC-RAB27A:GTP, GGC-RAB27B:GTP
  GGC-RAB27A:GTP = complex of GTP, GGC-RAB27A (Rab27a)
  GGC-RAB27B:GTP = complex of GGC-RAB27B (Rab27b), GTP
References, PMID: 16880209, 23678941, 16571673, 18559336, 21554507, 20937701

(15) DENND5A,B exchange GTP for GDP on RAB39
GGC-RAB39:GDP:GDIs,CHMs [cytosol] + GTP [cytosol] → GGC-RAB39:GTP [Golgi membrane] + GDP [cytosol] + GDIs,CHMs [cytosol]
Enzyme or catalyst: DENND5A,B [cytosol], guanyl-nucleotide exchange factor activity
Where:
  GGC-RAB39:GDP:GDIs,CHMs = complex of GGC-RAB39:GDP, GDIs,CHMs
  GGC-RAB39:GDP = complex of GGC-RAB39, GDP
  GGC-RAB39 = any of GGC-RAB39A (Rab39a), GGC-RAB39B (Rab39b)
  GGC-RAB39A (Rab39a): with S-geranylgeranyl-L-cysteine at 215, S-geranylgeranyl-L-cysteine at 217
  GGC-RAB39B (Rab39b): with S-geranylgeranyl-L-cysteine at 211, S-geranylgeranyl-L-cysteine at 213
  GGC-RAB39:GTP = complex of GGC-RAB39, GTP
  DENND5A,B = any of Dennd5a, Dennd5b
References, PMID: 20159109, 22581368, 23239882, 23839779, 12684051, 20937701

(16) HPS1:HPS4 exchange GTP for GDP on RAB32 and RAB38
RAB32,RAB38:GDP:GDIs,CHMs [cytosol] + GTP [cytosol] → RAB32,RAB38:GTP [melanosome membrane] + GDP [cytosol] + GDIs,CHMs [cytosol]
Enzyme or catalyst: HPS1:HPS4 [cytosol], guanyl-nucleotide exchange factor activity
Where:
  RAB32,RAB38:GDP:GDIs,CHMs = complex of RAB32,RAB38:GDP, GDIs,CHMs
  RAB32,RAB38:GDP = complex of GDP, RAB32,RAB38
  RAB32,RAB38 = any of GGC-RAB32 (Rab32), GGC-RAB38 (Rab38)
  GGC-RAB32 (Rab32): with S-geranylgeranyl-L-cysteine at 224, S-geranylgeranyl-L-cysteine at 225
  GGC-RAB38 (Rab38): with S-geranylgeranyl-L-cysteine at 208
  RAB32,RAB38:GTP = complex of RAB32,RAB38, GTP
  HPS1:HPS4 = complex of HPS1, HPS4
References, PMID: 11917121, 21187289, 23247405, 17671165, 17043139, 22171327, 18477474, 22511774, 19403694, 23084991, 27246931

(17) TRAPPC complexes exchange GTP for GDP on RAB1
GTP [cytosol] + GGC-RAB1:GDP:GDIs,CHMs [cytosol] → GGC-RAB1:GTP [transport vesicle membrane] + GDP [cytosol] + GDIs,CHMs [cytosol]
Enzyme or catalyst: TRAPPCs [cytosol], guanyl-nucleotide exchange factor activity
Where:
  GGC-RAB1:GDP:GDIs,CHMs = complex of GGC-RAB1:GDP, GDIs,CHMs
  GGC-RAB1:GDP = any of GGC-RAB1A:GDP, GGC-RAB1B:GDP
  GGC-RAB1A:GDP = complex of GDP, GGC-RAB1A (Rab1a)
  GGC-RAB1A (Rab1a): with S-geranylgeranyl-L-cysteine at 204, S-geranylgeranyl-L-cysteine at 205
  GGC-RAB1B:GDP = complex of GDP, GGC-RAB1B (Rab1b)
  GGC-RAB1B (Rab1b): with S-geranylgeranyl-L-cysteine at 200, S-geranylgeranyl-L-cysteine at 201
  GGC-RAB1:GTP = any of GGC-RAB1A:GTP, GGC-RAB1B:GTP
  GGC-RAB1A:GTP = complex of GGC-RAB1A (Rab1a), GTP
  GGC-RAB1B:GTP = complex of GTP, GGC-RAB1B (Rab1b)
  TRAPPCs = any of TRAPPCII, TRAPPCIII
  TRAPPCII = complex of Trappc2, Trappc3, Trappc6a, Trappc2l, Trappc5, Trappc4, Trappc9, Trappc6b, Trappc1, Trappc10
  TRAPPCIII = complex of Trappc6a, Trappc5, Trappc12, Trappc13, Trappc9, Trappc6b, Trappc10, Trappc2, Trappc3, Trappc2l, TRAPPC8, Trappc4, Trappc11, Trappc1
References, PMID: 27041585, 21532587, 23378591, 17287728, 25341920, 23176493, 22013193, 19656848, 24917561, 18585354, 11038176, 27246931

(18) RAB9 GEFs exchange GTP for GDP on RAB9
GGC-RAB9:GDP:GDIs,CHMs [cytosol] + GTP [cytosol] → GGC-RAB9:GTP [trans-Golgi network membrane] + GDP [cytosol] + GDIs,CHMs [cytosol]
Enzyme or catalyst: RAB9 GEFs [cytosol], guanyl-nucleotide exchange factor activity
Where:
  GGC-RAB9:GDP:GDIs,CHMs = complex of GGC-RAB9:GDP, GDIs,CHMs
  GGC-RAB9:GDP = complex of GDP, GGC-RAB9
  GGC-RAB9 = any of GGC-RAB9A (Rab9), GGC-RAB9B (Rab9b)
  GGC-RAB9A (Rab9): with S-geranylgeranyl-L-cysteine at 200, S-geranylgeranyl-L-cysteine at 201
  GGC-RAB9B (Rab9b): with S-geranylgeranyl-L-cysteine at 200, S-geranylgeranyl-L-cysteine at 201
  GGC-RAB9:GTP = complex of GGC-RAB9, GTP
  RAB9 GEFs = any of Dennd2a, Dennd2b, Dennd2c, Dennd2d
References, PMID: 9590177, 18367545, 25341920, 19620288, 25343031, 21421921, 20937701, 19490898, 27246931

(19) DENND6A,B exchange GTP for GDP on RAB14
GGC-RAB14:GDP:GDIs,CHMs [cytosol] + GTP [cytosol] → GDP [cytosol] + GGC-RAB14:GTP [recycling endosome membrane] + GDIs,CHMs [cytosol]
Enzyme or catalyst: DENND6A,B [cytosol], guanyl-nucleotide exchange factor activity
Where:
  GGC-RAB14:GDP:GDIs,CHMs = complex of GGC-RAB14:GDP, GDIs,CHMs
  GGC-RAB14:GDP = complex of GDP, GGC-RAB14 (Rab14)
  GGC-RAB14 (Rab14): with S-geranylgeranyl-L-cysteine at 213, S-geranylgeranyl-L-cysteine at 215
  GGC-RAB14:GTP = complex of GTP, GGC-RAB14 (Rab14)
  DENND6A,B = any of Dennd6a, Dennd6b
References, PMID: 15692570, 24694596, 12475894, 22595670, 25341920, 26936971, 15958533, 20592283, 23444368, 27246931

(20) RIC1-RGP1 exchanges GTP for GDP on RAB6
GGC-RAB6:GDP:GDIs,CHMs [cytosol] + GTP [cytosol] → GGC-RAB6:GTP [trans-Golgi network membrane] + GDP [cytosol] + GDIs,CHMs [cytosol]
Enzyme or catalyst: RIC1:RGP1 [cytosol], guanyl-nucleotide exchange factor activity
Where:
  GGC-RAB6:GDP:GDIs,CHMs = complex of GGC-RAB6:GDP, GDIs,CHMs
  GGC-RAB6:GDP = complex of GDP, GGC-RAB6
  GGC-RAB6 = any of GGC-RAB6A (Rab6a), GGC-RAB6B (Rab6b)
  GGC-RAB6A (Rab6a): with S-geranylgeranyl-L-cysteine at 206, S-geranylgeranyl-L-cysteine at 208
  GGC-RAB6B (Rab6b): with S-geranylgeranyl-L-cysteine at 206, S-geranylgeranyl-L-cysteine at 208
  GGC-RAB6:GTP = complex of GTP, GGC-RAB6
  RIC1:RGP1 = complex of RIC1, RGP1
References, PMID: 15878329, 18367545, 21183348, 25341920, 23091056, 19620288, 11689439, 21421921, 10990452, 19109890, 27246931

(21) RAB21 GEFs exchange GTP for GDP on RAB21
GGC-RAB21:GDP:GDIs,CHMs [cytosol] + GTP [cytosol] → GGC-RAB21:GTP [early endosome membrane] + GDP [cytosol] + GDIs,CHMs [cytosol]
Enzyme or catalyst: RAB21 GEFs [cytosol], guanyl-nucleotide exchange factor activity
Where:
  GGC-RAB21:GDP:GDIs,CHMs = complex of GGC-RAB21:GDP, GDIs,CHMs
  GGC-RAB21:GDP = complex of GDP, GGC-RAB21 (Rab21)
  GGC-RAB21 (Rab21): with S-geranylgeranyl-L-cysteine at 221, S-geranylgeranyl-L-cysteine at 222
  GGC-RAB21:GTP = complex of GTP, GGC-RAB21 (Rab21)
  RAB21 GEFs = any of Ankrd27, SBF1, SBF2
References, PMID: 27103185, 19745841, 26925400, 22648168, 15561770, 22171327, 16754960, 16525121, 22705394, 18804435, 25648148, 27246931

Participating genes (89): Akt1, Akt2, Akt3, Als2, Als2cl, Ankrd27, Ccz1, Chm, Chml, Dennd1a, Dennd1b, Dennd1c, Dennd2a, Dennd2b, Dennd2c, Dennd2d, Dennd3, Dennd4a, Dennd4b, Dennd4c, Dennd5a, Dennd5b, Dennd6a, Dennd6b, Gapvd1, Gdi1, Gdi2, Hps1, Hps4, Madd, Mon1a, Mon1b, Rab10, Rab12, Rab13, Rab14, Rab18, Rab1a, Rab1b, Rab21, Rab27a, Rab27b, Rab31, Rab32, Rab35, Rab38, Rab39a, Rab39b, Rab3a, Rab3gap1, Rab3gap2, Rab3il1, Rab3ip, Rab5a, Rab5b, Rab5c, Rab6a, Rab6b, Rab7, Rab7b, Rab8a, Rab8b, Rab9, Rab9b, Rabgef1, Rgp1, Ric1, Rin1, Rin2, Rin3, Rinl, Sbf1, Sbf2, Trappc1, Trappc10, Trappc11, Trappc12, Trappc13, Trappc2, Trappc2l, Trappc3, Trappc4, Trappc5, Trappc6a, Trappc6b, Trappc8, Trappc9, Ulk1, Ywhae